# D-Amino acid metabolism - Stomatobaculum sp. F0698
KEGG pathway stom00470
Organism: Stomatobaculum sp. F0698 (Prokaryotes > Bacteria > Clostridia > Stomatobaculum)
The steps and any description are KEGG's general ones. This genome's genes are matched to them by orthology.
Class: Metabolism > Metabolism of other amino acids

## Reactions
D-Ornithine <=> 5-Amino-2-oxopentanoic acid. D-Ornithine + 2-Oxo acid <=> 5-Amino-2-oxopentanoic acid + D-Amino acid (R02459, EC 2.6.1.21). Catalysed by D-alanine transaminase: QU660_06575.
D-Arginine <=> 5-Guanidino-2-oxopentanoate. D-Arginine + 2-Oxo acid <=> 5-Guanidino-2-oxopentanoate + D-Amino acid (R02924, EC 2.6.1.21). Catalysed by D-alanine transaminase: QU660_06575.
L-Alanine <=> D-Alanine (R00401, EC 5.1.1.1). Catalysed by alanine racemase: alr (QU660_05470).
D-Alanine <=> Pyruvate. D-Alanine + 2-Oxoglutarate <=> Pyruvate + D-Glutamate (R01148, EC 2.6.1.21). Catalysed by D-alanine transaminase: QU660_06575.
D-Alanine => D-Alanyl-D-alanine. ATP + 2 D-Alanine <=> ADP + Orthophosphate + D-Alanyl-D-alanine (R01150, EC 6.3.2.4). Catalysed by D-alanine-D-alanine ligase: QU660_08430.
D-Alanine <=> Pyruvate. D-Amino acid + Pyruvate <=> 2-Oxo acid + D-Alanine (R01344, EC 2.6.1.21). Catalysed by D-alanine transaminase: QU660_06575.
D-Glutamine => D-Glutamate. D-Glutamine + H2O <=> D-Glutamate + Ammonia (R01579, EC 3.5.1.2). Catalysed by glutaminase: glsA (QU660_00990).
D-Glutamate => UDP-N-acetylmuramoyl-L-alanyl-D-glutamate. ATP + UDP-N-acetylmuramoyl-L-alanine + D-Glutamate <=> ADP + Orthophosphate + UDP-N-acetylmuramoyl-L-alanyl-D-glutamate (R02783, EC 6.3.2.9). Catalysed by UDP-N-acetylmuramoylalanine--D-glutamate ligase: murD (QU660_02035).
N-Acetyl-D-glutamate <=> N-Acetyl-L-glutamate (R13097, EC 5.1.1.25). Catalysed by L-Ala-D/L-Glu epimerase / N-acetyl-D-glutamate racemase: QU660_07085.
L-Glutamate <=> D-Glutamate (R00260, EC 5.1.1.3). Catalysed by glutamate racemase: murI (QU660_08425).
D-Phenylalanine <=> Phenylpyruvate. D-Phenylalanine + 2-Oxoglutarate <=> Phenylpyruvate + D-Glutamate (R01582, EC 2.6.1.21). Catalysed by D-alanine transaminase: QU660_06575.
LL-2,6-Diaminoheptanedioate <=> meso-2,6-Diaminoheptanedioate (R02735, EC 5.1.1.7). Catalysed by diaminopimelate epimerase: dapF (QU660_03400).
meso-2,6-Diaminoheptanedioate => L-Lysine. meso-2,6-Diaminoheptanedioate <=> L-Lysine + CO2 (R00451, EC 4.1.1.20). Catalysed by diaminopimelate decarboxylase: QU660_01235.
D-Lysine => 6-Amino-2-oxohexanoate. D-Lysine + 2-Oxo acid <=> 6-Amino-2-oxohexanoate + D-Amino acid (R02851, EC 2.6.1.21). Catalysed by D-alanine transaminase: QU660_06575.
